Terpenoid biosynthesis in Aspergillus sydowii CBS 593.65

Class: Secondary metabolite biosynthesis. Proteins placed by automatic annotation (unreviewed entries).

Member: 4-hydroxybenzoate polyprenyltransferase (EC 2.5.1.39). Genes: ASPSYDRAFT_162971 (A0A1L9T0P7)
  an all-trans-polyprenyl diphosphate + 4-hydroxybenzoate = a 4-hydroxy-3-(all-trans-polyprenyl)benzoate + diphosphate [RHEA:44504]
Other members. Genes: ASPSYDRAFT_171230 (A0A1L9TSE8)
